# Coenzyme metabolism > iron-sulfur cluster assembly machinery > mitochondrial ISC system > assembly phase > assembly factor (ISD11)

Organism: Beta vulgaris
Source: MapMan bin assignment (PLAZA 5.0)

Genes assigned to this bin (1):
- EL10Ac2g03100

Identifier: 7.11.2.1.4
Parent bin: Coenzyme metabolism > iron-sulfur cluster assembly machinery > mitochondrial ISC system > assembly phase
